Organism: Brucella daejeonensis. Proteins placed by automatic annotation (unreviewed entries).

Member: preQ1 synthase (EC 1.7.1.13). Genes: queF (FHS76_001648, A0A7W9AWG2)
  7-aminomethyl-7-carbaguanine + 2 NADP(+) = 7-cyano-7-carbaguanine + 2 NADPH + 3 H(+) [RHEA:13409]
Member: tRNA-guanosine(34) preQ1 transglycosylase (EC 2.4.2.29). Genes: tgt (FHS76_003393, A0A7W9B0C6)
  7-aminomethyl-7-carbaguanine + guanosine(34) in tRNA = 7-aminomethyl-7-carbaguanosine(34) in tRNA + guanine [RHEA:24104]
Member: S-adenosylmethionine:tRNA ribosyltransferase-isomerase (EC 2.4.99.17). Genes: queA (FHS76_003394, A0A7W9AZI5)
  7-aminomethyl-7-carbaguanosine(34) in tRNA + S-adenosyl-L-methionine = epoxyqueuosine(34) in tRNA + adenine + L-methionine + 2 H(+) [RHEA:32155]
Member: epoxyqueuosine reductase (EC 1.17.99.6). Genes: queG (FHS76_003001, A0A7W9AYV1)
  epoxyqueuosine(34) in tRNA + AH2 = queuosine(34) in tRNA + A + H2O [RHEA:32159]

Pathway: tRNA-queuosine biosynthesis (trna modification) in Brucella daejeonensis.
